A KEGG organism pathway
Organism: Cimex lectularius (bed bug) (Eukaryotes > Animals > Insects > other Insecta)
The steps and any description are KEGG's general ones. This genome's genes are matched to them by orthology.

## Reactions
  [Protein]-L-serine + UDP-N-acetyl-D-galactosamine => Tn antigen. UDP-N-acetyl-D-galactosamine + [Protein]-L-serine <=> UDP + Tn antigen (R05907, EC 2.4.1.41). Catalysed by polypeptide N-acetylgalactosaminyltransferase: Pgant7 (106672685), 106668029, 106662199, Pgant5 (106662256), Pgant2 (106667690), 106668516, 106669315.
  Tn antigen => Thomsen-Friedenreich antigen. UDP-D-galactose + Tn antigen <=> UDP + Thomsen-Friedenreich antigen (R05908, EC 2.4.1.122). Catalysed by glycoprotein-N-acetylgalactosamine 3-beta-galactosyltransferase: 106668840, 106662171.

This pathway is Mucin type O-glycan biosynthesis - Cimex lectularius (bed bug).
KEGG pathway clec00512
Class: Metabolism > Glycan biosynthesis and metabolism
